L-histidine biosynthesis in Oceanisphaera profunda

Class: Amino-acid biosynthesis. Proteins placed by automatic annotation (unreviewed entries).

Sub-pathway: L-histidine from 5-phospho-alpha-D-ribose 1-diphosphate
Step 1 of 9: ATP phosphoribosyltransferase (EC 2.4.2.17). Genes: hisG (CBP31_00310, A0A1Y0D172)
  1-(5-phospho-beta-D-ribosyl)-ATP + diphosphate = 5-phospho-alpha-D-ribose 1-diphosphate + ATP [RHEA:18473]
Step 3 of 9: phosphoribosyl-AMP cyclohydrolase (EC 3.5.4.19); phosphoribosyl-ATP diphosphatase (EC 3.6.1.31). Genes: hisI (CBP31_00355, A0A1Y0D169)
  1-(5-phospho-beta-D-ribosyl)-5'-AMP + H2O = 1-(5-phospho-beta-D-ribosyl)-5-[(5-phospho-beta-D-ribosylamino)methylideneamino]imidazole-4-carboxamide [RHEA:20049]
  1-(5-phospho-beta-D-ribosyl)-ATP + H2O = 1-(5-phospho-beta-D-ribosyl)-5'-AMP + diphosphate + H(+) [RHEA:22828]
Step 4 of 9: 1-(5-phosphoribosyl)-5-[(5-phosphoribosylamino)methylideneamino]imidazole-4-carboxamide isomerase (EC 5.3.1.16). Genes: hisA (CBP31_00335, A0A1Y0D173)
  1-(5-phospho-beta-D-ribosyl)-5-[(5-phospho-beta-D-ribosylamino)methylideneamino]imidazole-4-carboxamide = 5-[(5-phospho-1-deoxy-D-ribulos-1-ylimino)methylamino]-1-(5-phospho-beta-D-ribosyl)imidazole-4-carboxamide [RHEA:15469]
Step 5 of 9: imidazole glycerol-phosphate synthase (EC 4.3.2.10). Genes: hisF (CBP31_00350, A0A1Y0D9J4)
  5-[(5-phospho-1-deoxy-D-ribulos-1-ylimino)methylamino]-1-(5-phospho-beta-D-ribosyl)imidazole-4-carboxamide + L-glutamine = D-erythro-1-(imidazol-4-yl)glycerol 3-phosphate + 5-amino-1-(5-phospho-beta-D-ribosyl)imidazole-4-carboxamide + L-glutamate + H(+) [RHEA:24793]
Step 5 of 9: imidazole glycerol-phosphate synthase (EC 4.3.2.10); glutaminase (EC 3.5.1.2). Genes: hisH (CBP31_00330, A0A1Y0D207)
  5-[(5-phospho-1-deoxy-D-ribulos-1-ylimino)methylamino]-1-(5-phospho-beta-D-ribosyl)imidazole-4-carboxamide + L-glutamine = D-erythro-1-(imidazol-4-yl)glycerol 3-phosphate + 5-amino-1-(5-phospho-beta-D-ribosyl)imidazole-4-carboxamide + L-glutamate + H(+) [RHEA:24793]
  L-glutamine + H2O = L-glutamate + NH4(+) [RHEA:15889]
Step 6 of 9: imidazoleglycerol-phosphate dehydratase (EC 4.2.1.19); histidinol-phosphatase (EC 3.1.3.15). Genes: hisB (CBP31_00325, A0A1Y0D249)
  D-erythro-1-(imidazol-4-yl)glycerol 3-phosphate = 3-(imidazol-4-yl)-2-oxopropyl phosphate + H2O [RHEA:11040]
  L-histidinol phosphate + H2O = L-histidinol + phosphate [RHEA:14465]
Step 7 of 9: histidinol-phosphate transaminase (EC 2.6.1.9). Genes: hisC (CBP31_00320, A0A1Y0D2C6), hisC (CBP31_01870, A0A1Y0D9M2)
  L-histidinol phosphate + 2-oxoglutarate = 3-(imidazol-4-yl)-2-oxopropyl phosphate + L-glutamate [RHEA:23744]
Step 9 of 9: histidinol dehydrogenase (EC 1.1.1.23). Genes: hisD (CBP31_00315, A0A1Y0D1P8)
  L-histidinol + 2 NAD(+) + H2O = L-histidine + 2 NADH + 3 H(+) [RHEA:20641]
